# Methane metabolism - Aliarcobacter cryaerophilus
KEGG pathway acre00680
Organism: Aliarcobacter cryaerophilus (Prokaryotes > Bacteria > Campylobacterota > Aliarcobacter)
Projected from a reference pathway through KEGG orthologs, so not all of it need apply to this organism.
Class: Metabolism > Energy metabolism

Methane is metabolized principally by methanotrophs and methanogens in the global carbon cycle. Methanotrophs consume methane as the only source of carbon, while methanogens produce methane as a metabolic byproduct. Methylotrophs, which are microorganisms that can obtain energy for growth by oxidizing one-carbon compounds, such as methanol and methane, are situated between methanotrophs and methanogens. Methanogens can obtain energy for growth by converting a limited number of substrates to methane under anaerobic conditions. Three types of methanogenic pathways are known: CO2 to methane, methanol to methane, and acetate to methane. Methanogens use 2-mercaptoethanesulfonate (CoM; coenzyme M) as the terminal methyl carrier in methanogenesis and have four enzymes for CoM biosynthesis. Coenzyme B-Coenzyme M heterodisulfide reductase (Hdr), requiring for the final reaction steps of methanogenic pathway, is divided into two types: cytoplasmic HdrABC in most methanogens and membrane-bound HdrED in Methanosarcina species. In methanotrophs and methyltrophs methane is oxidized to form formaldehyde, which is at the diverging point for further oxidation to CO2 for energy source and assimilation for biosynthesis. There are three pathways that convert formaldehyde to C2 or C3 compounds: serine pathway, ribulose monophosphate pathway, and xylulose monophosphate pathway. The first two pathways are found in prokaryotes and the third is found in yeast. As a special case of methylotrophs, various amines can be used as carbon sources in trimethylamine metabolism.

Serine biosynthesis, glycerate-3P => serine (module M00020, partly present):
Step 1: 3-Phospho-D-glycerate => 3-Phosphonooxypyruvate. 3-Phospho-D-glycerate + NAD+ <=> 3-Phosphonooxypyruvate + NADH + H+ (R01513, EC 1.1.1.95). Catalysed by D-3-phosphoglycerate dehydrogenase / 2-oxoglutarate reductase: serA (ACRYA_0223).
Step 2: 3-Phosphonooxypyruvate => O-Phospho-L-serine. Reaction R04173. No gene is listed for this step.
Step 3: O-Phospho-L-serine => L-Serine. O-Phospho-L-serine + H2O <=> L-Serine + Orthophosphate (R00582, EC 3.1.3.3). Catalysed by phosphoserine phosphatase: serB (ACRYA_1841).

Formaldehyde assimilation, xylulose monophosphate pathway (module M00344, partly present):
Step 1: Formaldehyde => Glycerone. Reaction R01440. No gene is listed for this step.
Step 2: Glycerone => Glycerone phosphate. Reaction R01011. No gene is listed for this step.
Step 3: Glycerone phosphate <=> D-Fructose 1,6-bisphosphate. D-Fructose 1,6-bisphosphate <=> Glycerone phosphate + D-Glyceraldehyde 3-phosphate (R01068, EC 4.1.2.13). Catalysed by fructose-bisphosphate aldolase, class II: fbaA (ACRYA_0248).
Step 4: D-Fructose 1,6-bisphosphate => D-Fructose 6-phosphate. D-Fructose 1,6-bisphosphate + H2O <=> D-Fructose 6-phosphate + Orthophosphate (R00762, EC 3.1.3.11). Catalysed by fructose-1,6-bisphosphatase I: fbp (ACRYA_1095).

Further reactions:
Glycine => L-Serine. 5,10-Methylenetetrahydrofolate + Glycine + H2O <=> Tetrahydrofolate + L-Serine (R00945, EC 2.1.2.1). Catalysed by glycine hydroxymethyltransferase: glyA2 (ACRYA_1171), glyA1 (ACRYA_1279).
2-Phospho-D-glycerate <=> Phosphoenolpyruvate. 2-Phospho-D-glycerate <=> Phosphoenolpyruvate + H2O (R00658, EC 4.2.1.11). Catalysed by enolase 1/2/3: eno (ACRYA_0293).
Oxaloacetate => (S)-Malate. (S)-Malate + NAD+ <=> Oxaloacetate + NADH + H+ (R00342, EC 1.1.1.37). Catalysed by malate dehydrogenase: mdh (ACRYA_1029).
Acetate <=> Acetyl phosphate. ATP + Acetate <=> ADP + Acetyl phosphate (R00315, EC 2.7.2.1). Catalysed by acetate kinase: ackA1 (ACRYA_1490), ackA2 (ACRYA_1492).
Acetyl phosphate <=> Acetyl-CoA. Acetyl-CoA + Orthophosphate <=> CoA + Acetyl phosphate (R00230, EC 2.3.1.8). Catalysed by phosphate acetyltransferase: pta (ACRYA_1491).
Acetate <=> Acetyl-CoA. ATP + Acetate + CoA <=> AMP + Diphosphate + Acetyl-CoA (R00235, EC 6.2.1.1). Catalysed by acetyl-CoA synthetase: ACRYA_0278.
(2R)-3-Sulfolactate => 3-Sulfopyruvate. (2R)-3-Sulfolactate + NAD+ <=> 3-Sulfopyruvate + NADH + H+ (R07136, EC 1.1.1.37). Catalysed by malate dehydrogenase: mdh.
L-Serine => 5,10-Methylenetetrahydromethanopterin. L-Serine + 5,6,7,8-Tetrahydromethanopterin <=> 5,10-Methylenetetrahydromethanopterin + Glycine + H2O (R09099, EC 2.1.2.1). Catalysed by glycine hydroxymethyltransferase: glyA2, glyA1.
2-Phospho-D-glycerate <=> 3-Phospho-D-glycerate (R01518, EC 5.4.2.12). Catalysed by 2,3-bisphosphoglycerate-independent phosphoglycerate mutase: pgm (ACRYA_0426).
Formate => CO2. Formate + NAD+ <=> H+ + CO2 + NADH (R00519, EC 1.17.1.9). Catalysed by formate dehydrogenase major subunit: fdhA (ACRYA_1198); formate dehydrogenase iron-sulfur subunit: fdhGII (ACRYA_1197); formate dehydrogenase subunit gamma: fdhO (ACRYA_1196).
Trimethylamine N-oxide => Trimethylamine. Trimethylamine + 2 Ferricytochrome c + H2O <=> Trimethylamine N-oxide + 2 Ferrocytochrome c + 2 H+ (R02560, EC 1.7.2.3). Catalysed by trimethylamine-N-oxide reductase (cytochrome c): ACRYA_1083.
